D-alanine biosynthesis in Microbispora rosea

Class: Amino-acid biosynthesis. Proteins placed by automatic annotation (unreviewed entries).

Sub-pathway: D-alanine from L-alanine
Step 1 of 1: alanine racemase (EC 5.1.1.1). Genes: SAMN05421833_10262 (A0A1N6SNW9)
  L-alanine = D-alanine [RHEA:20249]
